Organism: Prunus avium

Inferred computationally, by protein orthology, from the curated rice pathway; names of forms and residue numbers follow that pathway's proteins.

Steps (the source gives no order; links and order are inferred where one step's product is used by another):

Reaction 1: Expression of RCN1
Outputs: Homologues of RCN1
Location: nucleoplasm
Where:
  Homologues of RCN1 = any of ATC, LOC110753550
Followed by: step 2

Reaction 2: Translocation of RCN1
Homologues of RCN1 [nucleoplasm] -> Homologues of RCN1 [cytosol]

Reaction 3: Expression of ABF1
Outputs: LOC110764844
Location: nucleoplasm

Reaction 4: Translocation of RCN:14-3-3 tetramer
RCN:14-3-3 tetramer [cytosol] -> RCN:14-3-3 tetramer [nucleoplasm]
Where:
  RCN:14-3-3 tetramer = complex of 2 Ghost homologue of GF14C, 2 Homologues of RCN1

Members (3): ATC, LOC110753550, LOC110764844

These steps make up the pathway: Severe drought
Plant Reactome R-PAV-9928831

Part of: Flowering under drought stress